Organism: Shewanella frigidimarina NCIMB 400. Proteins placed by automatic annotation (unreviewed entries).

Sub-pathway: CDP-diacylglycerol from sn-glycerol 3-phosphate
Step 2 of 3: 1-acylglycerol-3-phosphate O-acyltransferase (EC 2.3.1.51). Genes: Sfri_3514 (Q07XC2)
  a 1-acyl-sn-glycero-3-phosphate + an acyl-CoA = a 1,2-diacyl-sn-glycero-3-phosphate + CoA [RHEA:19709]
Step 3 of 3: phosphatidate cytidylyltransferase (EC 2.7.7.41). Genes: Sfri_1275 (Q085D7)
  a 1,2-diacyl-sn-glycero-3-phosphate + CTP + H(+) = a CDP-1,2-diacyl-sn-glycerol + diphosphate [RHEA:16229]

Pathway: CDP-diacylglycerol biosynthesis (phospholipid metabolism) in Shewanella frigidimarina NCIMB 400.
